Organism: Anthoceros agrestis
Source: MapMan bin assignment (PLAZA 5.0)

Genes assigned to this bin (2):
- AagrBONN_evm.TU.Sc2ySwM_228.5167
- AagrBONN_evm.TU.Sc2ySwM_344.551

MapMan bin: Cytoskeleton organisation > nuclear dynamics > nuclear shape determination > lamin-like protein (CRWN)
Identifier: 20.4.3.1
Parent bin: Cytoskeleton organisation > nuclear dynamics > nuclear shape determination
